EMBL GEMs Novosphingobium rosa NBRC 15208: NAD Metabolism
Organism: Novosphingobium rosa NBRC 15208
3 reactions and 2 genes.
The model file names no subsystems; reactions are grouped by the subsystem or pathway that their identifiers have in BiGG, VMH, KEGG or MetaCyc, so a group may be only a fragment of its pathway.

- ATP + Deamino-NAD+ + L-Glutamine + H2O => AMP + L-Glutamate + H+ + Nicotinamide adenine dinucleotide + Diphosphate in the cytosol. Nicotinate-mononucleotide adenylyltransferase (EC 6.3.5.1), encoded by WP_068089723.1.
- H+ + Nicotinamide + 5-Phospho-alpha-D-ribose 1-diphosphate => NMN + Diphosphate in the cytosol. NMN synthetase (EC 2.4.2.12), encoded by WP_068086305.1.
- H2O + NMN => Phosphate + N Ribosylnicotinamide C11H15N2O5 in the cytosol. Nicotinamide ribonucleotide phosphohydrolase (EC 3.1.3.5), no gene assigned.